L-tryptophan biosynthesis in Marinifilum breve

Class: Amino-acid biosynthesis. Proteins placed by automatic annotation (unreviewed entries).

Sub-pathway: L-tryptophan from chorismate
Step 2 of 5: anthranilate phosphoribosyltransferase (EC 2.4.2.18). Genes: trpD (DF185_07010, A0A2V4A1E1)
  N-(5-phospho-beta-D-ribosyl)anthranilate + diphosphate = 5-phospho-alpha-D-ribose 1-diphosphate + anthranilate [RHEA:11768]
Step 4 of 5: indole-3-glycerol-phosphate synthase (EC 4.1.1.48). Genes: DF185_07005 (A0A2V4A4U7)
  1-(2-carboxyphenylamino)-1-deoxy-D-ribulose 5-phosphate + H(+) = (1S,2R)-1-C-(indol-3-yl)glycerol 3-phosphate + CO2 + H2O [RHEA:23476]
Step 5 of 5: tryptophan synthase (EC 4.2.1.20). Genes: trpA (DF185_06995, A0A2V4A158), trpB (DF185_00650, A0A2V4A412)
  (1S,2R)-1-C-(indol-3-yl)glycerol 3-phosphate + L-serine = D-glyceraldehyde 3-phosphate + L-tryptophan + H2O [RHEA:10532]
Step 5 of 5: tryptophan synthase (EC 4.2.1.20); phosphoribosylanthranilate isomerase (EC 5.3.1.24). Genes: trpB (DF185_07000, A0A2V4A0Y5)
  (1S,2R)-1-C-(indol-3-yl)glycerol 3-phosphate + L-serine = D-glyceraldehyde 3-phosphate + L-tryptophan + H2O [RHEA:10532]
  N-(5-phospho-beta-D-ribosyl)anthranilate = 1-(2-carboxyphenylamino)-1-deoxy-D-ribulose 5-phosphate [RHEA:21540]
